MapMan bin: Protein homeostasis > ubiquitin-proteasome system > ubiquitin-fold protein conjugation > RUB/NEDD8 conjugation (neddylation)
Species: Daucus carota
Database: MapMan bin assignment (PLAZA 5.0)
Identifier: 19.2.2.3
Parent bin: Protein homeostasis > ubiquitin-proteasome system > ubiquitin-fold protein conjugation
Child terms with annotated genes: Protein homeostasis > ubiquitin-proteasome system > ubiquitin-fold protein conjugation > RUB/NEDD8 conjugation (neddylation) > RUB activating E1 heterodimer (3); Protein homeostasis > ubiquitin-proteasome system > ubiquitin-fold protein conjugation > RUB/NEDD8 conjugation (neddylation) > RUB conjugation E2 protein (RCE1) (5); Protein homeostasis > ubiquitin-proteasome system > ubiquitin-fold protein conjugation > RUB/NEDD8 conjugation (neddylation) > RUB ligase E3 activities (2)

Protein homeostasis > ubiquitin-proteasome system > ubiquitin-fold protein conjugation > RUB/NEDD8 conjugation (neddylation) > RUB activating E1 heterodimer (3):
DCAR_027166 DCAR_019274 DCAR_024593

Protein homeostasis > ubiquitin-proteasome system > ubiquitin-fold protein conjugation > RUB/NEDD8 conjugation (neddylation) > RUB conjugation E2 protein (RCE1) (5):
DCAR_008774 DCAR_012750 DCAR_019508 DCAR_020959 DCAR_020960

Protein homeostasis > ubiquitin-proteasome system > ubiquitin-fold protein conjugation > RUB/NEDD8 conjugation (neddylation) > RUB ligase E3 activities (2):
DCAR_016849 DCAR_022690
